Isomerases: intramolecular lyases (EC 5.5) in the metabolic network rhea_MOUSE of Mus musculus (Mouse)

- inositol-3-phosphate synthase: D-glucose 6-phosphate <=> 1D-myo-inositol 3-phosphate [generic compartment 1]. Genes: Isyna1. EC 5.5.1.4
